Organism: Pisum sativum
Source: MapMan bin assignment (PLAZA 5.0)

Genes assigned to this bin (1):
- Psat7g139560

MapMan bin: Protein modification > glycosylation > N-linked glycosylation > dolichol-phosphate biosynthesis > polyprenol reductase (PPRD)
Identifier: 18.1.1.1.1
Parent bin: Protein modification > glycosylation > N-linked glycosylation > dolichol-phosphate biosynthesis
